Organism: Mimulus guttatus
Source: PlantRegMap
Method: promoter scan with the factor's binding motif, no further support

Genes with the motif in their promoter (237):
Migut.A00251, Migut.A00602, Migut.A00718, Migut.A00840, Migut.A00894, Migut.A00934, Migut.A00953, Migut.A01010, Migut.A01078, Migut.A01080, Migut.A01207, Migut.B00099, Migut.B00119, Migut.B00275, Migut.B00279, Migut.B00297, Migut.B00480, Migut.B00591, Migut.B00636, Migut.B00701, Migut.B00752, Migut.B01041, Migut.B01129, Migut.B01439, Migut.B01452,
Migut.B01488, Migut.B01751, Migut.B01887, Migut.C00020, Migut.C00220, Migut.C00745, Migut.C01060, Migut.C01264, Migut.C01374, Migut.D00499, Migut.D01199, Migut.D01238, Migut.D01257, Migut.D01282, Migut.D01704, Migut.D01734, Migut.D01754, Migut.D01825, Migut.D02174, Migut.D02402, Migut.D02418, Migut.D02530, Migut.E00103, Migut.E00275, Migut.E00439,
Migut.E00467, Migut.E00483, Migut.E00535, Migut.E00559, Migut.E00660, Migut.E00729, Migut.E00733, Migut.E00827, Migut.E00920, Migut.E00943, Migut.E01100, Migut.E01319, Migut.E01449, Migut.E01580, Migut.E01650, Migut.F00124, Migut.F00386, Migut.F00440, Migut.F00482, Migut.F00585, Migut.F00614, Migut.F00670, Migut.F00676, Migut.F00917, Migut.F01796,
Migut.F01940, Migut.F02013, Migut.F02098, Migut.F02129, Migut.G00093, Migut.G00114, Migut.G00305, Migut.G00365, Migut.G00504, Migut.G00505, Migut.G00636, Migut.G00741, Migut.G00767, Migut.G00836, Migut.G00840, Migut.G00842, Migut.G00888, Migut.G01063, Migut.G01242, Migut.H00219, Migut.H00238, Migut.H00241, Migut.H00292, Migut.H00342, Migut.H00343,
Migut.H00384, Migut.H00473, Migut.H00496, Migut.H00537, Migut.H00580, Migut.H00773, Migut.H00896, Migut.H01146, Migut.H01443, Migut.H01611, Migut.H01633, Migut.H01832, Migut.H01955, Migut.H02162, Migut.H02425, Migut.I00006, Migut.I00210, Migut.I00341, Migut.I00510, Migut.I00532, Migut.I00558, Migut.I00785, Migut.I00914, Migut.I00944, Migut.I00996,
Migut.J00056, Migut.J00510, Migut.J00555, Migut.J00625, Migut.J00635, Migut.J00867, Migut.J00896, Migut.J00985, Migut.J01164, Migut.J01439, Migut.J01448, Migut.J01450, Migut.J01460, Migut.J01490, Migut.J01502, Migut.J01570, Migut.J01651, Migut.J01809, Migut.J01817, Migut.J01827, Migut.K00025, Migut.K00073, Migut.K00215, Migut.K00535, Migut.K00559,
Migut.K00729, Migut.K00995, Migut.K01010, Migut.K01011, Migut.K01167, Migut.K01370, Migut.K01453, Migut.L00078, Migut.L00106, Migut.L00133, Migut.L00263, Migut.L00336, Migut.L00337, Migut.L00340, Migut.L00436, Migut.L00706, Migut.L00740, Migut.L00996, Migut.L01061, Migut.L01141, Migut.L01226, Migut.L01254, Migut.L01509, Migut.L01551, Migut.L01815,
Migut.L01816, Migut.L01846, Migut.M00063, Migut.M00272, Migut.M00274, Migut.M00388, Migut.M00513, Migut.M00624, Migut.M00638, Migut.M00667, Migut.M01187, Migut.M01292, Migut.M01327, Migut.M01481, Migut.M01559, Migut.M01564, Migut.M01685, Migut.M01873, Migut.N00044, Migut.N00077, Migut.N00296, Migut.N00512, Migut.N00565, Migut.N00679, Migut.N00739,
Migut.N00911, Migut.N01115, Migut.N01322, Migut.N01334, Migut.N01388, Migut.N01392, Migut.N01508, Migut.N01569, Migut.N01764, Migut.N01857, Migut.N02338, Migut.N02350, Migut.N02423, Migut.N02690, Migut.N02742, Migut.N03061, Migut.N03062, Migut.N03072, Migut.N03247, Migut.N03259, Migut.N03289, Migut.O00031, Migut.O00039, Migut.O00042, Migut.O00043,
Migut.O00046, Migut.O00052, Migut.O00062, Migut.O00065, Migut.O00079, Migut.O00089, Migut.O00155, Migut.O00205, Migut.O00504, Migut.O00510, Migut.O00780, Migut.O00976

Regulon: Migut.B01572 targets
